Organism: Tenacibaculum todarodis. Proteins placed by automatic annotation (unreviewed entries).

Sub-pathway: dUMP from dCTP (dUTP route)
Step 2 of 2: dUTP diphosphatase (EC 3.6.1.23). Genes: dut (LPB136_10695, A0A1L3JL43)
  dUTP + H2O = dUMP + diphosphate + H(+) [RHEA:10248]

Pathway: dUMP biosynthesis (pyrimidine metabolism) in Tenacibaculum todarodis.
